One subsystem of EMBL GEMs Sebaldella termitidis ATCC 33386, a genome-scale metabolic model of Sebaldella termitidis ATCC 33386: 17 reactions and 12 genes.
The model file names no subsystems; reactions are grouped by the subsystem or pathway that their identifiers have in BiGG, VMH, KEGG or MetaCyc, so a group may be only a fragment of its pathway.

1. Murein D,D-endopeptidase (murein4px4p) (periplasm)
   H2O + Two disacharide linked murein units, tetrapeptide corsslinked tetrapeptide (A2pm->D-ala) (middle of chain) => Two linked disacharide tetrapeptide murein units (uncrosslinked, middle of chain)  (periplasm)

2. Murein lytic transglycosylase (murein4p4p) (periplasm)
   Two linked disacharide tetrapeptide murein units (uncrosslinked, middle of chain) => 2 N-Acetyl-D-glucosamine(anhydrous)N-Acetylmuramyl-tetrapeptide  (periplasm)
   Genes: WP_012861061.1

3. GlcNAc-anhMurNAc tetrapeptide transport in via proton symport (periplasm)
   N-Acetyl-D-glucosamine(anhydrous)N-Acetylmuramyl-tetrapeptide [periplasm] + H+ [periplasm] => N-Acetyl-D-glucosamine(anhydrous)N-Acetylmuramyl-tetrapeptide [cytosol] + H+ [cytosol]

4. N-Acetyl-D-glucosamine(anhydrous)N-Acetylmuramyl-tetrapeptide amidase
   N-Acetyl-D-glucosamine(anhydrous)N-Acetylmuramyl-tetrapeptide + H2O => L-alanine-D-glutamate-meso-2,6-diaminoheptanedioate-D-alanine + N-Acetyl-D-glucosamine(anhydrous)N-Acetylmuramic acid  (cytosol)
   Genes: WP_012860238.1 or WP_012861687.1

5. Tetrapeptide L,D-carboxypeptidase
   L-alanine-D-glutamate-meso-2,6-diaminoheptanedioate-D-alanine + H2O => L-alanine-D-glutamate-meso-2,6-diaminoheptanedioate + D-Alanine  (cytosol)
   Genes: WP_012860155.1

6. L-alanyl-gamma-D-glutamyl-meso-diaminopimelate hydrolase
   L-alanine-D-glutamate-meso-2,6-diaminoheptanedioate + H2O => Meso-2,6-Diaminoheptanedioate + L-alanine-D-glutamate  (cytosol)

7. L-alanyl-gamma-glutamate epimerase, EC 5.1.1.20
   L-alanine-D-glutamate <=> L-alanine-L-glutamate  (cytosol)

8. L-alanyl-gamma-L-glutamate peptidase, EC 3.4.13.18
   L-alanine-L-glutamate + H2O => L-Alanine + L-Glutamate  (cytosol)
   Genes: WP_012862388.1

9. UDP-N-acetylmuramate:L-alanyl-gamma-D-glutamyl-meso-diaminopimelate ligase
   L-alanine-D-glutamate-meso-2,6-diaminoheptanedioate + ATP + UDP-N-acetylmuramate => ADP + H+ + Phosphate + UDP-N-acetylmuramoyl-L-alanyl-D-gamma-glutamyl-meso-2,6-diaminopimelate  (cytosol)

10. N-Acetyl-D-glucosamine(anhydrous)N-Acetylmuramyl beta -1,4-N-acetylglucosaminidase
   N-Acetyl-D-glucosamine(anhydrous)N-Acetylmuramic acid + H2O => N-Acetyl-D-glucosamine + 1,6-anhydrous-N-Acetylmuramate  (cytosol)

11. N-acetylglucosamine kinase, EC 2.7.1.59
   N-Acetyl-D-glucosamine + ATP => N-Acetyl-D-glucosamine 6-phosphate + ADP + H+  (cytosol)
   Genes: WP_012860020.1 or WP_012862874.1

12. 1,6-anhydrous-N-Acetylmuramate kinase
   1,6-anhydrous-N-Acetylmuramate + ATP + H2O => N-acetylmuramate 6-phosphate + ADP + H+  (cytosol)

13. N-Acetyl-D-glucosamine(anhydrous)N-Acetylmuramyl-tetrapeptide L,D-carboxypeptidase
   N-Acetyl-D-glucosamine(anhydrous)N-Acetylmuramyl-tetrapeptide + H2O => D-Alanine + N-Acetyl-D-glucosamine(anhydrous)N-Acetylmuramyl-tripeptide  (cytosol)
   Genes: WP_012860155.1

14. N-Acetyl-D-glucosamine(anhydrous)N-Acetylmuramyl-tripeptide amidase
   N-Acetyl-D-glucosamine(anhydrous)N-Acetylmuramyl-tripeptide + H2O => L-alanine-D-glutamate-meso-2,6-diaminoheptanedioate + N-Acetyl-D-glucosamine(anhydrous)N-Acetylmuramic acid  (cytosol)
   Genes: WP_012860238.1 or WP_012861687.1

15. Murein L,D-endopeptidase (murein3px3p) (periplasm)
   H2O + Two disacharide linked murein units, tripeptide crosslinked tripeptide (A2pm->A2pm) (middle of chain) => Two linked disacharide tripeptide murein units (uncrosslinked, middle of chain)  (periplasm)
   Genes: WP_012859853.1 or WP_012860687.1 or WP_012861569.1 or WP_012861711.1 or WP_012862210.1

16. Murein lytic transglycosylase (murein3p3p) (periplasm)
   Two linked disacharide tripeptide murein units (uncrosslinked, middle of chain) => 2 N-Acetyl-D-glucosamine(anhydrous)N-Acetylmuramyl-tripeptide  (periplasm)
   Genes: WP_012861061.1

17. GlcNAc-anhMurNAc tripeptide transport in via proton symport (periplasm)
   N-Acetyl-D-glucosamine(anhydrous)N-Acetylmuramyl-tripeptide [periplasm] + H+ [periplasm] => N-Acetyl-D-glucosamine(anhydrous)N-Acetylmuramyl-tripeptide [cytosol] + H+ [cytosol]

Genes: WP_012860155.1, WP_012860020.1, WP_012862874.1, WP_012860238.1, WP_012861687.1, WP_012862388.1, WP_012859853.1, WP_012860687.1, WP_012861569.1, WP_012861711.1, WP_012862210.1, WP_012861061.1

Subsystem: Murein Recycling